Hexose metabolism in Stieleria bergensis

Class: Carbohydrate metabolism. Proteins placed by automatic annotation (unreviewed entries).

Member: aldose 1-epimerase (EC 5.1.3.3). Genes: mro_1 (SV7mr_20550, A0A517STV4), mro_2 (SV7mr_27450, A0A517SVS5)
  alpha-D-glucose = beta-D-glucose [RHEA:10264]
